Glutathione metabolism - Poseidonibacter lekithochrous
KEGG pathway alk00480
Organism: Poseidonibacter lekithochrous (Prokaryotes > Bacteria > Campylobacterota > Poseidonibacter)
The steps and any description are KEGG's general ones. This genome's genes are matched to them by orthology.
Class: Metabolism > Metabolism of other amino acids

Reactions
* L-Glutamate => gamma-L-Glutamyl-L-cysteine. ATP + L-Glutamate + L-Cysteine <=> ADP + Orthophosphate + gamma-L-Glutamyl-L-cysteine (R00894, EC 6.3.2.2). Catalysed by glutamate---cysteine ligase / carboxylate-amine ligase: ALEK_0198.
* 5-Oxoproline => L-Glutamate. ATP + 5-Oxoproline + 2 H2O <=> ADP + Orthophosphate + L-Glutamate (R00251, EC 3.5.2.9). Catalysed by 5-oxoprolinase (ATP-hydrolysing) subunit A: ALEK_1249.
* Glutathione => Glutathione disulfide. Hydrogen peroxide + 2 Glutathione <=> Glutathione disulfide + 2 H2O (R00274, EC 1.11.1.9). Catalysed by glutathione peroxidase: ALEK_1111.
* Glutathione => Cys-Gly + L-Glutamate. Glutathione + H2O <=> Cys-Gly + L-Glutamate (R00494, EC 3.4.19.13). Catalysed by gamma-glutamyltranspeptidase / glutathione hydrolase: ggt (ALEK_0199).
* Cys-Gly => Glycine + L-Cysteine. Cys-Gly + H2O <=> L-Cysteine + Glycine (R00899, EC 3.4.11.1, 3.4.13.-). Catalysed by leucyl aminopeptidase: ALEK_0603, ALEK_1015; dipeptidase D: pepD (ALEK_1719).
* Glutathione + L-Amino acid => (5-L-Glutamyl)-L-amino acid + Cys-Gly. Glutathione + L-Amino acid <=> Cys-Gly + (5-L-Glutamyl)-L-amino acid (R01262, EC 2.3.2.2). Catalysed by gamma-glutamyltranspeptidase / glutathione hydrolase: ggt.
* R-S-Glutathione => R-S-Cysteinylglycine + L-Glutamate. R-S-Glutathione + H2O <=> R-S-Cysteinylglycine + L-Glutamate (R03916, EC 2.3.2.2). Catalysed by gamma-glutamyltranspeptidase / glutathione hydrolase: ggt.
* R-S-Cysteinylglycine => S-Substituted L-cysteine + Glycine. R-S-Cysteinylglycine + H2O <=> S-Substituted L-cysteine + Glycine (R04951, EC 3.4.11.1, 3.4.13.-). Catalysed by leucyl aminopeptidase: ALEK_0603, ALEK_1015; dipeptidase D: pepD.
* NADP+ => NADPH. Isocitrate + NADP+ <=> 2-Oxoglutarate + CO2 + NADPH + H+ (R00267, EC 1.1.1.42). Catalysed by isocitrate dehydrogenase: icd (ALEK_2123).
* Putrescine => Spermidine. S-Adenosylmethioninamine + Putrescine <=> 5'-Methylthioadenosine + Spermidine (R01920, EC 2.5.1.16). Catalysed by spermidine synthase: speE (ALEK_0139).
* Cadaverine => Aminopropylcadaverine. S-Adenosylmethioninamine + Cadaverine <=> 5'-Methylthioadenosine + Aminopropylcadaverine (R08359, EC 2.5.1.16). Catalysed by spermidine synthase: speE.
